MapMan bin: RNA processing > RNA modification > tRNA maturation > tRNA thiolation CTU1-URM1 pathway > CTU1-CTU2 tRNA thiouridylase complex > component CTU2
Species: Glycine max
Database: MapMan bin assignment (MapMan store resource 533)
Identifier: 16.2.4.13.4.2
Parent bin: RNA processing > RNA modification > tRNA maturation > tRNA thiolation CTU1-URM1 pathway > CTU1-CTU2 tRNA thiouridylase complex

Genes assigned to this bin (2):
- glyma.19g139200
- LOC100804325 (cytoplasmic tRNA 2-thiolation protein 2)
